TRNA-queuosine biosynthesis in Thermodesulfatator autotrophicus

Class: tRNA modification. Proteins placed by automatic annotation (unreviewed entries).

Member: preQ1 synthase (EC 1.7.1.13). Genes: queF (TH606_00090, A0A177EBB7)
  7-aminomethyl-7-carbaguanine + 2 NADP(+) = 7-cyano-7-carbaguanine + 2 NADPH + 3 H(+) [RHEA:13409]
Member: tRNA-guanosine(34) preQ1 transglycosylase (EC 2.4.2.29). Genes: tgt (TH606_03430, A0A177E8I3)
  7-aminomethyl-7-carbaguanine + guanosine(34) in tRNA = 7-aminomethyl-7-carbaguanosine(34) in tRNA + guanine [RHEA:24104]
Member: S-adenosylmethionine:tRNA ribosyltransferase-isomerase (EC 2.4.99.17). Genes: queA (TH606_02740, A0A177E9A3)
  7-aminomethyl-7-carbaguanosine(34) in tRNA + S-adenosyl-L-methionine = epoxyqueuosine(34) in tRNA + adenine + L-methionine + 2 H(+) [RHEA:32155]
Member: epoxyqueuosine reductase (EC 1.17.99.6). Genes: queH (TH606_00175, A0A177EAF1)
  epoxyqueuosine(34) in tRNA + AH2 = queuosine(34) in tRNA + A + H2O [RHEA:32159]
